One subsystem of AGORA2 Streptococcus thermophilus ND03, a genome-scale metabolic model of Streptococcus thermophilus ND03, version 2.01: 5 reactions and 3 genes.

reaction | equation | compartment | EC | gene rule | PMID
Chloramphenicol Microbiota nitroreduction | Chloramphenicol + H+ + NADPH <=> H2O + NADP+ + Nitrosochloramphenicol | cytosol | - | 767463.3.1375.peg | -
Clonazepam Microbiota nitroreduction | Clonazepam + 3 H+ + 3 NADPH <=> 7-Aminoclonazepam + 2 H2O + 3 NADP+ | cytosol | - | 767463.3.1375.peg | -
Cytidine Deaminase (Gemcitabine) | Gemcitabine + H2O + H+ => 2,2-Difluorodeoxyuridine + Ammonium | cytosol | - | 767463.3.845.peg | -
B-Galactosidase (Lactulose), Extracellular | H2O + Lactulose => D-Fructose + D-Galactose | extracellular space | - | 767463.3.1412_8.peg | -
Nitrazepam Microbiota nitroreduction | 3 H+ + 3 NADPH + Nitrazepam, Benzalin, Neozepam <=> 7-Amino Nitrozepam + 2 H2O + 3 NADP+ | cytosol | - | 767463.3.1375.peg | -

Subsystem: Drug metabolism